# Pinene, camphor and geraniol degradation - Nonomuraea phyllanthi
KEGG pathway now00907
Organism: Nonomuraea phyllanthi (Prokaryotes > Bacteria > Actinomycetota > Nonomuraea)
Derived from the reference map by orthology, which does not show that the pathway is active here.
Class: Metabolism > Metabolism of terpenoids and polyketides

[Reactions]
* 3-Hydroxy-3-(4-methylpent-3-en-1-yl)glutaryl-CoA => 7-Methyl-3-oxo-6-octenoyl-CoA. 3-Hydroxy-3-(4-methylpent-3-en-1-yl)glutaryl-CoA <=> 7-Methyl-3-oxo-6-octenoyl-CoA + Acetate (R08090, EC 4.1.3.4). Catalysed by hydroxymethylglutaryl-CoA lyase: GBF35_35695.
* 7-Methyl-3-oxo-6-octenoyl-CoA => 5-Methylhex-4-enoyl-CoA. 7-Methyl-3-oxo-6-octenoyl-CoA + CoA <=> 5-Methylhex-4-enoyl-CoA + Acetyl-CoA (R08091, EC 2.3.1.16). Catalysed by acetyl-CoA acyltransferase: GBF35_04570, GBF35_36935, GBF35_43235.
* (2E)-5-Methylhexa-2,4-dienoyl-CoA => 3-Hydroxy-5-methylhex-4-enoyl-CoA. (2E)-5-Methylhexa-2,4-dienoyl-CoA + H2O <=> 3-Hydroxy-5-methylhex-4-enoyl-CoA (R08093, EC 4.2.1.17). Catalysed by enoyl-CoA hydratase: GBF35_43060.
* 5-Methyl-3-oxo-4-hexenoyl-CoA => 3-Methylcrotonyl-CoA. 5-Methyl-3-oxo-4-hexenoyl-CoA + CoA <=> 3-Methylcrotonyl-CoA + Acetyl-CoA (R08095, EC 2.3.1.16). Catalysed by acetyl-CoA acyltransferase: GBF35_04570, GBF35_36935, GBF35_43235.
* cis-2-Methyl-5-isopropylhexa-2,5-dienoyl-CoA => 3-Hydroxy-2,6-dimethyl-5-methylene-heptanoyl-CoA. cis-2-Methyl-5-isopropylhexa-2,5-dienoyl-CoA + H2O <=> 3-Hydroxy-2,6-dimethyl-5-methylene-heptanoyl-CoA (R06411, EC 4.2.1.17). Catalysed by enoyl-CoA hydratase: GBF35_43060.
* trans-2-Methyl-5-isopropylhexa-2,5-dienoyl-CoA => 3-Hydroxy-2,6-dimethyl-5-methylene-heptanoyl-CoA. trans-2-Methyl-5-isopropylhexa-2,5-dienoyl-CoA + H2O <=> 3-Hydroxy-2,6-dimethyl-5-methylene-heptanoyl-CoA (R06412, EC 4.2.1.17). Catalysed by enoyl-CoA hydratase: GBF35_43060.

[Other genes on the map]
* GBF35_34695: SDR family NAD(P)-dependent oxidoreductase
